# Solwaraspora sp. WMMA2065

Carbohydrate-active enzymes of this genome, by CAZy family (locus or protein name [GenBank protein]).
Taxonomy ID: 3015166
Lineage: cellular organisms; Bacteria; Bacillati; Actinomycetota; Actinomycetes; Micromonosporales; Micromonosporaceae; Solwaraspora; unclassified Solwaraspora
Glycoside Hydrolases (GH) in 90 proteins; GlycosylTransferases (GT) in 114 proteins; Polysaccharide Lyases (PL) in 13 proteins; Carbohydrate Esterases (CE) in 9 proteins; Auxiliary Activitys (AA) in 5 proteins; Carbohydrate-Binding Modules (CBM) in 77 proteins

GH1
  O7610_26145 [WJK34076.1]
  O7610_09075 [WJK36479.1]
  O7610_02350 [WJK35251.1]
  O7610_15620 [WJK32219.1]
  O7610_21360 [WJK33233.1]
GH2
  O7610_00480 [WJK34929.1]
GH2+CBM42
  O7610_09410 [WJK36538.1]
GH3
  O7610_12360 [WJK37070.1]
  O7610_10130 [WJK36663.1]
  O7610_04295 [WJK35608.1]
  O7610_23710 [WJK33658.1]
  O7610_00245 [WJK34883.1]
  O7610_06235 [WJK35949.1]
GH5
  O7610_00490 [WJK34931.1]
GH5+CBM2
  O7610_11120 [WJK36842.1]
  O7610_02865 [WJK35341.1]
  O7610_15835 (fragment) [WJK32255.1]
GH6
  O7610_28420 [WJK34476.1]
GH6+CBM2
  O7610_04155 [WJK35581.1]
GH9+CBM3+CBM2
  O7610_02370 [WJK37613.1]
GH10
  O7610_02165 (fragment) [WJK35220.1]
GH10+CBM2
  O7610_05730 [WJK37661.1]
GH12
  O7610_28130 [WJK34425.1]
GH12+CBM2
  O7610_29420 [WJK34650.1]
GH13
  O7610_26995 (fragment) [WJK34218.1]
  O7610_00060 [WJK34852.1]
  O7610_30375 [WJK34820.1]
  O7610_26970 [WJK37962.1]
  O7610_26945 [WJK37961.1]
GH13+CBM20+CBM20
  O7610_18785 [WJK32777.1]
GH15
  O7610_13985 (OtsB) [WJK37360.1]
  O7610_28260 [WJK34447.1]
  O7610_23720 [WJK33660.1]
GH16
  O7610_30200 [WJK34790.1]
GH20
  O7610_10595 (fragment) [WJK36751.1]
GH25
  O7610_02375 [WJK35255.1]
GH26
  O7610_29520 [WJK34670.1]
GH31
  O7610_11405 (YicI) [WJK36896.1]
  O7610_10105 [WJK36658.1]
GH36
  O7610_04960 [WJK35725.1]
GH39
  O7610_15540 [WJK32203.1]
GH42
  O7610_11885 [WJK36984.1]
  O7610_10100 [WJK36657.1]
  O7610_04940 [WJK35722.1]
  O7610_15530 [WJK32201.1]
GH43
  O7610_02510 (fragment) [WJK35277.1]
GH43+CBM13
  O7610_03185 [WJK35397.1]
GH43+CBM42
  O7610_26070 [WJK34061.1]
  O7610_05705 [WJK35854.1]
GH43+CBM91
  O7610_13815 [WJK37330.1]
  O7610_03250 [WJK35410.1]
GH43+GH43
  O7610_02555 [WJK35286.1]
GH59+CBM5
  O7610_03160 [WJK35392.1]
GH63
  O7610_29410 (fragment) [WJK38000.1]
GH65
  O7610_18850 [WJK32790.1]
GH67
  O7610_15430 [WJK32182.1]
GH81
  O7610_12395 [WJK37076.1]
GH88
  O7610_03235 [WJK35407.1]
  O7610_22280 [WJK33398.1]
GH95
  O7610_15605 [WJK32216.1]
GH114
  O7610_10325 [WJK36701.1]
GH133
  O7610_09145 [WJK36492.1]
GH154
  O7610_03055 [WJK35373.1]
GH176
  O7610_14655 (fragment) [WJK37476.1]
  O7610_02750 [WJK35323.1]
  O7610_05715 [WJK35856.1]
  O7610_07520 [WJK36193.1]
GH184
  O7610_24750 [WJK33829.1]
  O7610_04065 [WJK35566.1]
  O7610_13260 [WJK37753.1]
  O7610_29220 [WJK37992.1]
GHnc
  O7610_30025 [WJK34759.1]
  O7610_12560 [WJK37102.1]
  O7610_03490 [WJK35456.1]
  O7610_09140 [WJK36491.1]
  O7610_08650 [WJK36404.1]
  O7610_26380 [WJK34116.1]
GHnc+GHnc+CBM13
  O7610_29820 [WJK34722.1]
GT1
  O7610_24190 [WJK33743.1]
  O7610_30040 [WJK34762.1]
  O7610_30020 [WJK34758.1]
  O7610_23715 [WJK33659.1]
  O7610_03145 [WJK35389.1]
  O7610_00005 (fragment) [WJK34843.1]
  O7610_23825 [WJK33680.1]
  O7610_30030 [WJK34760.1]
  O7610_09865 [WJK36613.1]
  O7610_29560 (fragment) [WJK38004.1]
  O7610_30035 [WJK34761.1]
  O7610_30090 [WJK34771.1]
  O7610_06805 [WJK36054.1]
  O7610_06840 [WJK36061.1]
  O7610_30100 [WJK34773.1]
GT2
  O7610_14395 [WJK37428.1]
  O7610_05785 [WJK35868.1]
  O7610_06460 [WJK35988.1]
  O7610_04090 [WJK35571.1]
  O7610_14385 [WJK37426.1]
  O7610_30220 [WJK34794.1]
  O7610_14865 [WJK37515.1]
  O7610_02500 [WJK35275.1]
  O7610_28415 [WJK34475.1]
  O7610_27395 [WJK34289.1]
  O7610_14875 [WJK37517.1]
  O7610_11315 [WJK36879.1]
  O7610_27380 [WJK34286.1]
  O7610_29570 [WJK34676.1]
  O7610_05765 [WJK35865.1]
  O7610_14825 [WJK37507.1]
  O7610_05790 [WJK35869.1]
  O7610_08425 [WJK36361.1]
  O7610_01255 (fragment) [WJK35063.1]
  O7610_05800 [WJK35871.1]
  O7610_23210 [WJK33566.1]
  O7610_29885 [WJK34734.1]
  O7610_08445 [WJK36364.1]
  O7610_30215 [WJK34793.1]
  O7610_30225 [WJK34795.1]
  O7610_06585 [WJK36012.1]
  O7610_07815 [WJK36249.1]
  O7610_21085 [WJK33191.1]
  O7610_21075 [WJK33189.1]
  O7610_21175 [WJK33202.1]
  O7610_22470 [WJK33430.1]
  O7610_18920 [WJK32803.1]
  O7610_15295 [WJK32159.1]
  O7610_18790 [WJK32778.1]
  O7610_18945 [WJK32808.1]
  O7610_22180 [WJK33379.1]
  O7610_18925 [WJK32804.1]
  O7610_22190 [WJK33381.1]
  O7610_19570 [WJK32915.1]
GT4
  O7610_27375 (fragment) [WJK34285.1]
  O7610_13285 [WJK37230.1]
  O7610_03470 [WJK35452.1]
  O7610_12545 [WJK37099.1]
  O7610_04240 [WJK35598.1]
  O7610_06150 [WJK35934.1]
  O7610_14380 [WJK37425.1]
  O7610_12635 [WJK37115.1]
  O7610_26185 (MshA) [WJK34081.1]
  O7610_07335 [WJK36156.1]
  O7610_02535 [WJK35282.1]
  O7610_27695 [WJK34346.1]
  O7610_08695 [WJK36412.1]
  O7610_13290 [WJK37231.1]
  O7610_28820 [WJK34551.1]
  O7610_06095 [WJK37664.1]
  O7610_27390 [WJK34288.1]
  O7610_07340 [WJK36157.1]
  O7610_09150 [WJK36493.1]
  O7610_23140 [WJK33554.1]
  O7610_08720 [WJK36417.1]
  O7610_29505 [WJK34667.1]
  O7610_04245 [WJK35599.1]
  O7610_08670 [WJK36407.1]
  O7610_05465 [WJK35815.1]
  O7610_07900 [WJK36265.1]
  O7610_08690 [WJK36411.1]
  O7610_04410 [WJK35629.1]
  O7610_14820 [WJK37506.1]
  O7610_11535 [WJK36919.1]
  O7610_17175 [WJK32498.1]
GT9
  O7610_04265 [WJK35602.1]
  O7610_04235 (fragment) [WJK35597.1]
  O7610_19200 [WJK32851.1]
GT20
  O7610_11475 [WJK36908.1]
  O7610_13980 [WJK37359.1]
GT26
  O7610_14870 (fragment) [WJK37516.1]
  O7610_22355 [WJK37880.1]
GT28
  O7610_10735 (MurG) [WJK36776.1]
GT39
  O7610_26810 [WJK37956.1]
GT51
  O7610_14005 [WJK37762.1]
  O7610_24570 [WJK33804.1]
  O7610_21685 [WJK33287.1]
GT55
  O7610_00565 (MpgS) [WJK34945.1]
GT81
  O7610_06180 [WJK35940.1]
GT87
  O7610_29725 [WJK34705.1]
  O7610_02675 (fragment) [WJK37616.1]
  O7610_05750 [WJK35862.1]
GT94
  O7610_18795 [WJK32779.1]
GT119
  O7610_22385 [WJK37881.1]
GTnc
  O7610_08780 (fragment) [WJK36429.1]
  O7610_29565 (fragment) [WJK38005.1]
  O7610_14835 [WJK37509.1]
  O7610_22175 [WJK33378.1]
  O7610_19190 [WJK32849.1]
  O7610_21950 [WJK33334.1]
  O7610_18865 [WJK32793.1]
  O7610_18870 [WJK32794.1]
  O7610_18910 [WJK32801.1]
  O7610_21160 [WJK33199.1]
PL1
  O7610_04045 [WJK35562.1]
  O7610_25540 [WJK37930.1]
PL1+CBM2
  O7610_11970 [WJK36998.1]
PL7
  O7610_28540 [WJK34499.1]
PL17
  O7610_02980 [WJK35358.1]
PL33
  O7610_03050 [WJK35372.1]
PLnc
  O7610_02985 [WJK35359.1]
CE4
  O7610_25930 [WJK34038.1]
  O7610_05760 [WJK35864.1]
  O7610_21320 [WJK33226.1]
CE7
  O7610_28780 [WJK34544.1]
  O7610_15565 [WJK32208.1]
CE9
  O7610_25630 (NagA) [WJK33986.1]
CE14
  O7610_28165 (MshB) [WJK34431.1]
  O7610_17250 (McA) [WJK32510.1]
CE15
  O7610_15235 (fragment) [WJK32147.1]
AA10
  O7610_16155 [WJK32312.1]
AA10+CBM12
  O7610_05975 [WJK35903.1]
AA10+CBM2
  O7610_06360 [WJK35972.1]
  O7610_02740 [WJK35321.1]
  O7610_09465 [WJK37703.1]
CBM2
  O7610_10400 [WJK36716.1]
  O7610_15635 [WJK38026.1]
  O7610_05020 [WJK35737.1]
  O7610_05015 (fragment) [WJK35736.1]
  O7610_15790 [WJK32247.1]
  O7610_17700 (fragment) [WJK32586.1]
  O7610_19090 [WJK32832.1]
  O7610_16045 [WJK32292.1]
  O7610_18635 [WJK32749.1]
CBM2+GH18
  O7610_11425 [WJK36900.1]
CBM2+GH30
  O7610_19050 [WJK32824.1]
CBM2+GH48
  O7610_09070 [WJK36478.1]
CBM2+GH5
  O7610_07670 [WJK36223.1]
CBM2+GH5+CBM46
  O7610_01140 [WJK35042.1]
CBM2+GH6
  O7610_30230 [WJK34796.1]
  O7610_03500 [WJK35458.1]
CBM2+PL1
  O7610_01825 [WJK35168.1]
CBM2+PL11
  O7610_10095 [WJK36656.1]
CBM2+PL9
  O7610_03260 [WJK35412.1]
CBM4+CBM4+GH9+CBM2
  O7610_04120 [WJK35576.1]
CBM4+GH9
  O7610_18680 [WJK37825.1]
  O7610_24550 [WJK33800.1]
CBM6
  O7610_12680 [WJK37124.1]
CBM6+CBM91+CBM91
  O7610_26755 [WJK34180.1]
CBM13
  O7610_27245 [WJK34265.1]
  O7610_27810 [WJK34368.1]
  O7610_08470 [WJK36369.1]
  O7610_28535 [WJK34498.1]
  O7610_23975 [WJK33710.1]
  O7610_16560 [WJK32390.1]
  O7610_20120 [WJK33015.1]
  O7610_16995 (fragment) [WJK32467.1]
  O7610_15990 [WJK32281.1]
CBM16+PL18
  O7610_28545 [WJK34500.1]
CBM22+CBM22+CBM22+GH10+CBMnc+CBM9
  O7610_08805 [WJK36434.1]
CBM32
  O7610_08760 [WJK36425.1]
  O7610_20240 [WJK33038.1]
CBM32+PL7
  O7610_02945 [WJK35351.1]
CBM35
  O7610_08630 [WJK36400.1]
CBM42
  O7610_08130 [WJK36307.1]
CBM48+GH13
  O7610_06145 (GlgB) [WJK35933.1]
CBM50
  O7610_12125 [WJK37025.1]
  O7610_21425 [WJK33244.1]
  O7610_20925 [WJK33162.1]
CBM57
  O7610_15215 (fragment) [WJK37777.1]
CBM63
  O7610_29665 [WJK34695.1]
CBM66+PL9
  O7610_25545 [WJK33971.1]
CBMnc+CBM13
  O7610_27800 [WJK34366.1]
CBMnc+CBMnc
  O7610_28410 [WJK34474.1]